AGORA2 Paeniclostridium sordellii E204: Glycolysis/gluconeogenesis
Organism: Paeniclostridium sordellii E204
29 reactions and 27 genes.
Reactions are grouped by the subsystem they have in other AGORA2 strains.

1. 6-phospho-beta-glucosidase, EC 3.2.1.86
   H2O + Salicin 6-phosphate => 2-(Hydroxymethyl)phenol + D-Glucose 6-phosphate  (cytoplasm)
   Genes: Paeniclostridium_sordellii_E204__.RAST.CDS.1827 or Paeniclostridium_sordellii_E204__.RAST.CDS.3324
   MetaNetX MNXR68225

2. alpha-D-Glucose 6-phosphate ketol-isomerase, EC 5.3.1.9
   D-Glucose 6-phosphate <=> beta-D-glucose 6-phosphate  (cytoplasm)
   Genes: Paeniclostridium_sordellii_E204__.RAST.CDS.2528
   MetaNetX MNXR69084

3. beta-D-Glucose 6-phosphate ketol-isomerase, EC 5.3.1.9
   beta-D-glucose 6-phosphate <=> D-Fructose 6-phosphate  (cytoplasm)
   Genes: Paeniclostridium_sordellii_E204__.RAST.CDS.2528
   MetaNetX MNXR82946

4. Phosphofructokinase, EC 2.7.1.11
   ATP + D-Fructose 6-phosphate => ADP + D-Fructose 1,6-bisphosphate + H+  (cytoplasm)
   Genes: Paeniclostridium_sordellii_E204__.RAST.CDS.2501
   MetaNetX MNXR102507

5. Fructose-Bisphosphate Aldolase, EC 4.1.2.13
   D-Fructose 1,6-bisphosphate <=> Dihydroxyacetone phosphate + Glyceraldehyde 3-phosphate  (cytoplasm)
   Genes: Paeniclostridium_sordellii_E204__.RAST.CDS.2742
   Rhea 14732; KEGG R01068; MetaNetX MNXR99459

6. Triose-Phosphate Isomerase, EC 5.3.1.1
   Dihydroxyacetone phosphate <=> Glyceraldehyde 3-phosphate  (cytoplasm)
   Genes: Paeniclostridium_sordellii_E204__.RAST.CDS.2581
   KEGG R01015; MetaNetX MNXR104918

7. Glyceraldehyde-3-Phosphate Dehydrogenase, EC 1.2.1.12, 1.2.1.59
   Glyceraldehyde 3-phosphate + NAD+ + phosphate <=> 3-Phospho-D-glyceroyl phosphate + H+ + NADH  (cytoplasm)
   Genes: Paeniclostridium_sordellii_E204__.RAST.CDS.2579 or Paeniclostridium_sordellii_E204__.RAST.CDS.910
   Rhea 10303; KEGG R01061; MetaNetX MNXR100040

8. Phosphoglycerate Kinase, EC 2.7.2.3
   3-Phospho-D-glycerate + ATP <=> 3-Phospho-D-glyceroyl phosphate + ADP  (cytoplasm)
   Genes: Paeniclostridium_sordellii_E204__.RAST.CDS.2580
   Rhea 14804; KEGG R01512; MetaNetX MNXR102538

9. Fructose-Bisphosphatase, EC 3.1.3.11
   D-Fructose 1,6-bisphosphate + H2O => D-Fructose 6-phosphate + phosphate  (cytoplasm)
   Genes: Paeniclostridium_sordellii_E204__.RAST.CDS.3236 or Paeniclostridium_sordellii_E204__.RAST.CDS.827
   MetaNetX MNXR99465

10. Glucose-6-Phosphate Isomerase, EC 5.3.1.9
   D-Glucose 6-phosphate <=> D-Fructose 6-phosphate  (cytoplasm)
   Genes: Paeniclostridium_sordellii_E204__.RAST.CDS.2528
   MetaNetX MNXR102535

11. Phosphoglucomutase, EC 5.4.2.2, 5.4.2.5, 5.4.2.8
   D-Glucose 1-phosphate <=> D-Glucose 6-phosphate  (cytoplasm)
   KEGG R08639; MetaNetX MNXR102548

12. Salicin 6 phosphate glucohydrolase, EC 3.2.1.86
   H2O + Salicin 6-phosphate => 2-(Hydroxymethyl)phenol + beta-D-glucose 6-phosphate  (cytoplasm)
   Genes: Paeniclostridium_sordellii_E204__.RAST.CDS.1827 or Paeniclostridium_sordellii_E204__.RAST.CDS.3324
   MetaNetX MNXR54928

13. Arbutin 6-phosphate glucohydrolase, EC 3.2.1.86
   Arbutin 6-phosphate + H2O => D-Glucose 6-phosphate + Hydroquinone  (cytoplasm)
   Genes: Paeniclostridium_sordellii_E204__.RAST.CDS.1827 or Paeniclostridium_sordellii_E204__.RAST.CDS.3324
   MetaNetX MNXR80352

14. Arbutin 6-phosphate glucohydrolase, EC 3.2.1.86
   Arbutin 6-phosphate + H2O => beta-D-glucose 6-phosphate + Hydroquinone  (cytoplasm)
   Genes: Paeniclostridium_sordellii_E204__.RAST.CDS.3324 or Paeniclostridium_sordellii_E204__.RAST.CDS.1827
   MetaNetX MNXR79708

15. alcohol dehydrogenase (ethanol), EC 1.1.1.1, 1.1.1.71
   Ethanol + NAD+ <=> Acetaldehyde + H+ + NADH  (cytoplasm)
   Genes: Paeniclostridium_sordellii_E204__.RAST.CDS.153 or Paeniclostridium_sordellii_E204__.RAST.CDS.2685
   Rhea 25293; KEGG R00754; MetaNetX MNXR95725

16. Aldehyde Dehydrogenase (Acetaldehyde, NAD), EC 1.2.1.3, 1.2.1.5
   Acetaldehyde + H2O + NAD+ => Acetate + 2 H+ + NADH  (cytoplasm)
   Genes: Paeniclostridium_sordellii_E204__.RAST.CDS.1385
   Rhea 25297; KEGG R00710; MetaNetX MNXR95749

17. Acetyl Coenzyme A Synthetase, EC 6.2.1.1
   Acetate + ATP + CoA => Acetyl-CoA + AMP + Diphosphate  (cytoplasm)
   Rhea 23179; KEGG R00235; MetaNetX MNXR95413

18. 6-phospho-beta-glucosidase, EC 3.2.1.86
   6-Phospho-beta-D-glucosyl-(1,4)-D-glucose + H2O => D-Glucose 6-phosphate + D-glucose  (cytoplasm)
   Genes: Paeniclostridium_sordellii_E204__.RAST.CDS.1827 or Paeniclostridium_sordellii_E204__.RAST.CDS.3324
   MetaNetX MNXR93692

19. aldose 1-epimerase (glucose), reversible, EC 5.1.3.3
   beta D-glucose <=> D-glucose  (cytoplasm)
   Genes: Paeniclostridium_sordellii_E204__.RAST.CDS.306
   MetaNetX MNXR93728

20. Enolase, EC 4.2.1.11
   D-Glycerate 2-phosphate <=> H2O + Phosphoenolpyruvate  (cytoplasm)
   Genes: Paeniclostridium_sordellii_E204__.RAST.CDS.2583
   Rhea 10167; KEGG R00658; MetaNetX MNXR97932

21. Pyruvate Kinase, EC 2.7.1.40
   ADP + H+ + Phosphoenolpyruvate => ATP + Pyruvate  (cytoplasm)
   Genes: Paeniclostridium_sordellii_E204__.RAST.CDS.2502
   Rhea 18160; KEGG R00200; MetaNetX MNXR103371

22. L-Lactate Dehydrogenase, EC 1.1.1.27
   L-lactate + NAD+ <=> H+ + NADH + Pyruvate  (cytoplasm)
   Genes: Paeniclostridium_sordellii_E204__.RAST.CDS.314 or Paeniclostridium_sordellii_E204__.RAST.CDS.2663
   Rhea 23447; KEGG R00703; MetaNetX MNXR101040

23. Pyruvate,phosphate dikinase., EC 2.7.9.1
   ATP + phosphate + Pyruvate => AMP + H+ + Phosphoenolpyruvate + Diphosphate  (cytoplasm)
   Genes: Paeniclostridium_sordellii_E204__.RAST.CDS.1535
   MetaNetX MNXR4389

24. fructose-1-phosphate kinase, EC 2.7.1.56
   ATP + D-Fructose 1-phosphate => ADP + D-Fructose 1,6-bisphosphate + H+  (cytoplasm)
   Genes: Paeniclostridium_sordellii_E204__.RAST.CDS.971 and Paeniclostridium_sordellii_E204__.RAST.CDS.879
   MetaNetX MNXR2301

25. glucose-1-phosphate adenylyltransferase, EC 2.7.7.27
   ATP + D-Glucose 1-phosphate + H+ => ADP alpha-D-glucoside(2-) + Diphosphate  (cytoplasm)
   Genes: Paeniclostridium_sordellii_E204__.RAST.CDS.2908 and Paeniclostridium_sordellii_E204__.RAST.CDS.2909
   MetaNetX MNXR33815

26. pyruvate dehydrogenase (dihydrolipoamide dehydrogenase), EC 1.8.1.4
   dihydrolipoamide + NAD+ => H+ + lipoamide + NADH  (cytoplasm)
   Genes: Paeniclostridium_sordellii_E204__.RAST.CDS.2798
   MetaNetX MNXR55548

27. Phosphofructokinase, EC 2.7.1.11
   ATP + D-Tagatose 6-phosphate => ADP + H+ + D-Tagatose 1,6-biphosphate  (cytoplasm)
   Genes: (Paeniclostridium_sordellii_E204__.RAST.CDS.879 and Paeniclostridium_sordellii_E204__.RAST.CDS.971) or Paeniclostridium_sordellii_E204__.RAST.CDS.2501
   MetaNetX MNXR4173

28. Phosphoglycerate Mutase, EC 5.4.2.1, 5.4.2.11, 5.4.2.12
   D-Glycerate 2-phosphate <=> 3-Phospho-D-glycerate  (cytoplasm)
   Genes: Paeniclostridium_sordellii_E204__.RAST.CDS.416 or Paeniclostridium_sordellii_E204__.RAST.CDS.2582
   Rhea 15904; KEGG R01518; MetaNetX MNXR102547

29. D-Glyceraldehyde:NAD+ Oxidoreductase Ec:1.2.1.3
   D-Glyceraldehyde + H2O + NAD+ <=> D-glycerate + 2 H+ + NADH  (cytoplasm)
   Genes: Paeniclostridium_sordellii_E204__.RAST.CDS.1385
   MetaNetX MNXR2740

Genes: Paeniclostridium_sordellii_E204__.RAST.CDS.1827, Paeniclostridium_sordellii_E204__.RAST.CDS.3324, Paeniclostridium_sordellii_E204__.RAST.CDS.153, Paeniclostridium_sordellii_E204__.RAST.CDS.2685, Paeniclostridium_sordellii_E204__.RAST.CDS.1385, Paeniclostridium_sordellii_E204__.RAST.CDS.2583, Paeniclostridium_sordellii_E204__.RAST.CDS.2742, Paeniclostridium_sordellii_E204__.RAST.CDS.3236, Paeniclostridium_sordellii_E204__.RAST.CDS.827, Paeniclostridium_sordellii_E204__.RAST.CDS.971, Paeniclostridium_sordellii_E204__.RAST.CDS.879, Paeniclostridium_sordellii_E204__.RAST.CDS.2528, Paeniclostridium_sordellii_E204__.RAST.CDS.306, Paeniclostridium_sordellii_E204__.RAST.CDS.2579, Paeniclostridium_sordellii_E204__.RAST.CDS.910, Paeniclostridium_sordellii_E204__.RAST.CDS.2908, Paeniclostridium_sordellii_E204__.RAST.CDS.2909, Paeniclostridium_sordellii_E204__.RAST.CDS.314, Paeniclostridium_sordellii_E204__.RAST.CDS.2663, Paeniclostridium_sordellii_E204__.RAST.CDS.2798, Paeniclostridium_sordellii_E204__.RAST.CDS.2501, Paeniclostridium_sordellii_E204__.RAST.CDS.2580, Paeniclostridium_sordellii_E204__.RAST.CDS.416, Paeniclostridium_sordellii_E204__.RAST.CDS.2582, Paeniclostridium_sordellii_E204__.RAST.CDS.1535, Paeniclostridium_sordellii_E204__.RAST.CDS.2502, Paeniclostridium_sordellii_E204__.RAST.CDS.2581